Vesicle trafficking > clathrin coated vesicle (CCV) machinery > AP-1 trans-Golgi network cargo adaptor complex
Galdieria sulphuraria, MapMan bin assignment (Mercator4 X4, Ensembl Plants 39)

Identifier: 22.1.2
Parent bin: Vesicle trafficking > clathrin coated vesicle (CCV) machinery
Child terms with annotated genes: Vesicle trafficking > clathrin coated vesicle (CCV) machinery > AP-1 trans-Golgi network cargo adaptor complex > AP1G large gamma subunit (1); Vesicle trafficking > clathrin coated vesicle (CCV) machinery > AP-1 trans-Golgi network cargo adaptor complex > AP1/2B large beta subunit (1); Vesicle trafficking > clathrin coated vesicle (CCV) machinery > AP-1 trans-Golgi network cargo adaptor complex > AP1M medium mu subunit (1); Vesicle trafficking > clathrin coated vesicle (CCV) machinery > AP-1 trans-Golgi network cargo adaptor complex > AP1S small sigma subunit (1)

Vesicle trafficking > clathrin coated vesicle (CCV) machinery > AP-1 trans-Golgi network cargo adaptor complex > AP1G large gamma subunit (1):
Gasu_41890

Vesicle trafficking > clathrin coated vesicle (CCV) machinery > AP-1 trans-Golgi network cargo adaptor complex > AP1/2B large beta subunit (1):
Gasu_18180

Vesicle trafficking > clathrin coated vesicle (CCV) machinery > AP-1 trans-Golgi network cargo adaptor complex > AP1M medium mu subunit (1):
Gasu_39800

Vesicle trafficking > clathrin coated vesicle (CCV) machinery > AP-1 trans-Golgi network cargo adaptor complex > AP1S small sigma subunit (1):
- Gasu_53820 (AP-1 complex subunit sigma 1/2)
